Tyrosine, Tryptophan, and Phenylalanine Metabolism in Chthoniobacter flavus Ellin428
Subsystem of EMBL GEMs Chthoniobacter flavus Ellin428, a genome-scale metabolic model of Chthoniobacter flavus Ellin428. It holds 20 reactions and 26 genes.
The model file names no subsystems; reactions are grouped by the subsystem or pathway that their identifiers have in BiGG, VMH, KEGG or MetaCyc, so a group may be only a fragment of its pathway.

reaction | equation | compartment | EC | gene rule | PMID
3-deoxy-D-arabino-heptulosonate 7-phosphate synthetase | D-Erythrose 4-phosphate + H2O + Phosphoenolpyruvate => 2-Dehydro-3-deoxy-D-arabino-heptonate 7-phosphate + Phosphate | cytosol | 2.5.1.54 | WP_006981919.1 or WP_006982707.1 | -
3-dehydroquinate synthase | 2-Dehydro-3-deoxy-D-arabino-heptonate 7-phosphate => 3-Dehydroquinate + Phosphate | cytosol | 4.2.3.4 | WP_006978852.1 or WP_042725414.1 | -
3-dehydroquinate dehydratase, irreversible | 3-Dehydroquinate => 3-Dehydroshikimate + H2O | cytosol | 4.2.1.10 | WP_006981936.1 | -
Shikimate dehydrogenase | 3-Dehydroshikimate + H+ + NADPH <=> NADP+ + Shikimate | cytosol | 1.1.1.282 | WP_006979122.1 | -
Shikimate kinase | ATP + Shikimate => ADP + H+ + Shikimate 5-phosphate | cytosol | 2.7.1.71 | WP_006981346.1 | -
3-phosphoshikimate 1-carboxyvinyltransferase | Phosphoenolpyruvate + Shikimate 5-phosphate <=> 5-O-(1-Carboxyvinyl)-3-phosphoshikimate + Phosphate | cytosol | 2.5.1.19 | WP_006978216.1 or WP_006978217.1 | -
Chorismate synthase | 5-O-(1-Carboxyvinyl)-3-phosphoshikimate => Chorismate + Phosphate | cytosol | 4.2.3.5 | WP_006978926.1 | -
Anthranilate synthase | Chorismate + L-Glutamine => Anthranilate + L-Glutamate + H+ + Pyruvate | cytosol | 4.1.3.27 | WP_006983572.1 or (WP_006977925.1 and WP_006977926.1) | -
Anthranilate phosphoribosyltransferase | Anthranilate + 5-Phospho-alpha-D-ribose 1-diphosphate => Diphosphate + N-(5-Phospho-D-ribosyl)anthranilate | cytosol | 2.4.2.18 | WP_006979954.1 | -
Phosphoribosylanthranilate isomerase (irreversible) | N-(5-Phospho-D-ribosyl)anthranilate => 1-(2-Carboxyphenylamino)-1-deoxy-D-ribulose 5-phosphate | cytosol | 5.3.1.24 | WP_006983055.1 | -
Indole-3-glycerol-phosphate synthase | 1-(2-Carboxyphenylamino)-1-deoxy-D-ribulose 5-phosphate + H+ => C'-(3-Indolyl)-glycerol 3-phosphate + CO2 + H2O | cytosol | 4.1.1.48 | WP_006983393.1 | -
Tryptophan synthase (indoleglycerol phosphate) | C'-(3-Indolyl)-glycerol 3-phosphate + L-Serine => Glyceraldehyde 3-phosphate + H2O + L-Tryptophan | cytosol | 4.2.1.20 | WP_006978159.1 and WP_006981483.1 | -
Tryptophan synthase (indoleglycerol phosphate) | C'-(3-Indolyl)-glycerol 3-phosphate => Glyceraldehyde 3-phosphate + Indole | cytosol | 4.2.1.20 | WP_006978159.1 | -
Tryptophan synthase (indole) | Indole + L-Serine => H2O + L-Tryptophan | cytosol | 4.2.1.20 | WP_006981483.1 | -
Phenylalanine transaminase | 2-Oxoglutarate + L-Phenylalanine <=> L-Glutamate + Phenylpyruvate | cytosol | 2.6.1.9 | WP_006978809.1 or WP_006979029.1 or WP_006979658.1 or WP_006979788.1 or WP_006982031.1 or WP_083805031.1 | -
Tyrosine transaminase | 2-Oxoglutarate + L-Tyrosine <=> 3-(4-Hydroxyphenyl)pyruvate + L-Glutamate | cytosol | 2.6.1.1, 2.6.1.5, 2.6.1.57 | WP_006978809.1 or WP_006979029.1 or WP_006979658.1 or WP_006979788.1 or WP_006982031.1 or WP_083805031.1 | -
Chorismate mutase | Chorismate => Prephenate | cytosol | 5.4.99.5 | WP_006981919.1 or WP_006982340.1 | -
Prephenate dehydrogenase | NAD+ + Prephenate => 3-(4-Hydroxyphenyl)pyruvate + CO2 + NADH | cytosol | 1.3.1.12 | WP_006978217.1 | -
Prephenate dehydratase | H+ + Prephenate => CO2 + H2O + Phenylpyruvate | cytosol | 4.2.1.91 | WP_006982340.1 | -
Indole 3 pyruvate decarboxylase | H+ + Indolepyruvate <=> CO2 + Indole 3 acetaldehyde | cytosol | 4.1.1.74 | WP_006984029.1 | -